One subsystem of EMBL GEMs Lysobacter concretionis Ko07 DSM 16239, a genome-scale metabolic model of Lysobacter concretionis Ko07 DSM 16239: 4 reactions and 3 genes.
The model file names no subsystems; reactions are grouped by the subsystem or pathway that their identifiers have in BiGG, VMH, KEGG or MetaCyc, so a group may be only a fragment of its pathway.

1. Agmatine deaminase, EC 3.5.3.12
   Agmatine + H2O => H+ + Ammonium + N-Carbamoylputrescine  (cytosol)
   Genes: WP_036193753.1

2. N-carbamoylputrescine amidohydrolase
   2 H+ + 2 H2O + N-Carbamoylputrescine => Bicarbonate + Ammonium + Putrescine  (cytosol)
   Genes: WP_036193754.1

3. Nitric Oxide reductase (cytochrome b) periplasmic
   Menaquinol 8 [cytosol] + 2 Nitric oxide [periplasm] => Menaquinone 8 [cytosol] + H2O [periplasm] + Nitrous oxide [periplasm]
   Genes: WP_036195103.1

4. Nitrite Reductase (Menaquinole-8, periplasm)
   3 Menaquinol 8 [cytosol] + 2 H+ [periplasm] + Nitrite [periplasm] => 3 Menaquinone 8 [cytosol] + 2 H2O [periplasm] + Ammonium [periplasm]

Genes: WP_036193753.1, WP_036193754.1, WP_036195103.1

Subsystem: Nitrogen metabolism